Organism: Micromonas commoda
Source: MapMan bin assignment (PLAZA 5.0)

Genes assigned to this bin (1):
- MCO15G508

MapMan bin: Photosynthesis > photophosphorylation > photosystem II > assembly > assembly factor (RBD1)
Identifier: 1.1.1.3.15
Parent bin: Photosynthesis > photophosphorylation > photosystem II > assembly
